L-valine biosynthesis in Devosia lucknowensis

Class: Amino-acid biosynthesis. Proteins placed by automatic annotation (unreviewed entries).

Sub-pathway: L-valine from pyruvate
Step 1 of 4: acetolactate synthase (EC 2.2.1.6). Genes: SAMN06295905_1658 (A0A1Y6F1V9), SAMN06295905_1659 (A0A1Y6F675)
  2 pyruvate + H(+) = (2S)-2-acetolactate + CO2 [RHEA:25249]
Step 2 of 4: ketol-acid reductoisomerase (NADP(+)) (EC 1.1.1.86); ketol-acid reductoisomerase [NAD(P)(+)] (EC 1.1.1.383). Genes: ilvC (SAMN06295905_1557, A0A1Y6EXJ7)
  (2R)-2,3-dihydroxy-3-methylbutanoate + NADP(+) = (2S)-2-acetolactate + NADPH + H(+) [RHEA:22068]
  (2R,3R)-2,3-dihydroxy-3-methylpentanoate + NADP(+) = (S)-2-ethyl-2-hydroxy-3-oxobutanoate + NADPH + H(+) [RHEA:13493]
Step 3 of 4: dihydroxy-acid dehydratase (EC 4.2.1.9). Genes: ilvD (SAMN06295905_3649, A0A1Y6G8B4)
  (2R,3R)-2,3-dihydroxy-3-methylpentanoate = (S)-3-methyl-2-oxopentanoate + H2O [RHEA:27694]
  (2R)-2,3-dihydroxy-3-methylbutanoate = 3-methyl-2-oxobutanoate + H2O [RHEA:24809]
Step 4 of 4: branched-chain-amino-acid transaminase (EC 2.6.1.42). Genes: ilvE (SAMN06295905_1946, A0A1Y6FA06)
  L-leucine + 2-oxoglutarate = 4-methyl-2-oxopentanoate + L-glutamate [RHEA:18321]
  L-valine + 2-oxoglutarate = 3-methyl-2-oxobutanoate + L-glutamate [RHEA:24813]
  L-isoleucine + 2-oxoglutarate = (S)-3-methyl-2-oxopentanoate + L-glutamate [RHEA:24801]
